Tetrahydrofolate biosynthesis in Strigomonas culicis

Class: Cofactor biosynthesis. Proteins placed by automatic annotation (unreviewed entries).

Sub-pathway: 5,6,7,8-tetrahydrofolate from 7,8-dihydrofolate
Step 1 of 1: dihydrofolate reductase (EC 1.5.1.3); thymidylate synthase (EC 2.1.1.45). Genes: STCU_00393 (S9UVF7)
  (6S)-5,6,7,8-tetrahydrofolate + NADP(+) = 7,8-dihydrofolate + NADPH + H(+) [RHEA:15009]
  dUMP + (6R)-5,10-methylene-5,6,7,8-tetrahydrofolate = 7,8-dihydrofolate + dTMP [RHEA:12104]
